GRB2-associated-binding protein 2 (Gab2, UniProt Q9R1X3)

Organism: Mus musculus

Function:
Adapter protein which acts downstream of several membrane receptors including cytokine, antigen, hormone, cell matrix and growth factor receptors to regulate multiple signaling pathways. Regulates osteoclast differentiation mediating the TNFRSF11A/RANK signaling. In allergic response, it plays a role in mast cells activation and degranulation through PI-3-kinase regulation. Also involved in the regulation of cell proliferation and hematopoiesis.

Reactions it takes part in:
High affinity immunoglobulin epsilon receptor + Tyrosine-protein kinase SYK => GRB2-associated-binding protein 2 + 1-phosphatidylinositol 4,5-bisphosphate phosphodiesterase gamma-1 + Phosphatidylinositol 3-kinase + Lymphocyte cytosolic protein 2 + Guanine nucleotide exchange factor VAV3 + Linker for activation of T-cells family member 1
Tyrosine-protein kinase Fyn => GRB2-associated-binding protein 2
GRB2-associated-binding protein 2 => Phosphatidylinositol 3-kinase